# Cell wall organisation > callose > regulatory beta-1,3 glucanase (BG_ppap)

Organism: Salvia bowleyana
Source: MapMan bin assignment (PLAZA 5.0)

Genes assigned to this bin (1):
- SalBow6G4587

Identifier: 21.7.3
Parent bin: Cell wall organisation > callose
